Organism: Tripterygium wilfordii
Source: MapMan bin assignment (PLAZA 5.0)

Catalytic component CRD1 (2):
TWI77G0093, TWI53G2040

Scaffolding component LCAA (1):
TWI31G0503

MapMan bin: Coenzyme metabolism > chlorophyll metabolism > chlorophyll biosynthesis > Mg-protoporphyrin IX monomethylester cyclase complex
Identifier: 7.13.1.3
Parent bin: Coenzyme metabolism > chlorophyll metabolism > chlorophyll biosynthesis
Child terms with annotated genes: Coenzyme metabolism > chlorophyll metabolism > chlorophyll biosynthesis > Mg-protoporphyrin IX monomethylester cyclase complex > catalytic component CRD1 (2); Coenzyme metabolism > chlorophyll metabolism > chlorophyll biosynthesis > Mg-protoporphyrin IX monomethylester cyclase complex > scaffolding component LCAA (1)
